A KEGG organism pathway
Organism: Schizosaccharomyces osmophilus (fission yeast) (Eukaryotes > Fungi > Ascomycetes > Schizosaccharomycetes)
Projected from a reference pathway through KEGG orthologs, so not all of it need apply to this organism.
Only part of this genome's gene assignments is listed here.

[Reaction sequence 1 (genes listed for only part of it)]
Step 1: GTP => 2,5-Diamino-6-(5-phospho-D-ribosylamino)pyrimidin-4(3H)-one. GTP + 4 H2O <=> Formate + 2,5-Diamino-6-(5-phospho-D-ribosylamino)pyrimidin-4(3H)-one + 2 Orthophosphate (R00425, EC 3.5.4.25). Catalysed by GTP cyclohydrolase II: rib1 (SOMG_02019).
Step 2: 2,5-Diamino-6-(5-phospho-D-ribosylamino)pyrimidin-4(3H)-one => 2,5-Diamino-6-(5-phospho-D-ribitylamino)pyrimidin-4(3H)-one. 2,5-Diamino-6-(5-phospho-D-ribosylamino)pyrimidin-4(3H)-one + NADH + H+ <=> 2,5-Diamino-6-(5-phospho-D-ribitylamino)pyrimidin-4(3H)-one + NAD+ (R09375, EC 1.1.1.302). Catalysed by 2,5-diamino-6-(ribosylamino)-4(3H)-pyrimidinone 5'-phosphate reductase: rib7 (SOMG_00575). Alternatively: 2,5-Diamino-6-(5-phospho-D-ribosylamino)pyrimidin-4(3H)-one + NADPH + H+ <=> 2,5-Diamino-6-(5-phospho-D-ribitylamino)pyrimidin-4(3H)-one + NADP+ (R09376, EC 1.1.1.302). Catalysed by 2,5-diamino-6-(ribosylamino)-4(3H)-pyrimidinone 5'-phosphate reductase: rib7.
Step 3: 2,5-Diamino-6-(5-phospho-D-ribitylamino)pyrimidin-4(3H)-one => 5-Amino-6-(5'-phospho-D-ribitylamino)uracil. 2,5-Diamino-6-(5-phospho-D-ribitylamino)pyrimidin-4(3H)-one + H2O <=> 5-Amino-6-(5'-phospho-D-ribitylamino)uracil + Ammonia (R09377). Catalysed by tRNA pseudouridine32 synthase / 2,5-diamino-6-(5-phospho-D-ribitylamino)-pyrimidin-4(3H)-one deaminase: rib2 (SOMG_04236).
Step 4: 5-Amino-6-(5'-phospho-D-ribitylamino)uracil => 5-Amino-6-(1-D-ribitylamino)uracil. Reaction R07280.
Step 5: New starting compound: D-Ribulose 5-phosphate => L-3,4-Dihydroxybutan-2-one 4-phosphate. D-Ribulose 5-phosphate <=> L-3,4-Dihydroxybutan-2-one 4-phosphate + Formate (R07281, EC 4.1.99.12). Catalysed by 3,4-dihydroxy 2-butanone 4-phosphate synthase: rib3 (SOMG_00558).
Step 6: 5-Amino-6-(1-D-ribitylamino)uracil + L-3,4-Dihydroxybutan-2-one 4-phosphate => 6,7-Dimethyl-8-(D-ribityl)lumazine. 5-Amino-6-(1-D-ribitylamino)uracil + L-3,4-Dihydroxybutan-2-one 4-phosphate <=> 6,7-Dimethyl-8-(D-ribityl)lumazine + 2 H2O + Orthophosphate (R04457, EC 2.5.1.78). Catalysed by 6,7-dimethyl-8-ribityllumazine synthase: rib4 (SOMG_01350).
Step 7: 6,7-Dimethyl-8-(D-ribityl)lumazine => Riboflavin. 2 6,7-Dimethyl-8-(D-ribityl)lumazine <=> Riboflavin + 5-Amino-6-(1-D-ribitylamino)uracil (R00066, EC 2.5.1.9). Catalysed by riboflavin synthase: rib5 (SOMG_02974).
Step 8: Riboflavin => FMN. ATP + Riboflavin <=> ADP + FMN (R00549, EC 2.7.1.26). Catalysed by riboflavin kinase: fmn1 (SOMG_04904).
Step 9: FMN => FAD. ATP + FMN <=> Diphosphate + FAD (R00161, EC 2.7.7.2). Catalysed by FAD synthetase: nad1 (SOMG_04144).

[Further reactions]
* FMN => Riboflavin. FMN + H2O <=> Riboflavin + Orthophosphate (R00548, EC 3.1.3.2). Catalysed by acid phosphatase: SOMG_01334, pho4 (SOMG_02624), SOMG_03556; low molecular weight phosphotyrosine protein phosphatase: stp1 (SOMG_04601).
* Dimethylallyl diphosphate => Dimethylallyl phosphate. Dimethylallyl diphosphate + H2O <=> Dimethylallyl phosphate + Orthophosphate (R12896, EC 3.6.1.-). Catalysed by ADP-ribose diphosphatase: ysa1 (SOMG_01426).

Name of this pathway: Riboflavin metabolism - Schizosaccharomyces osmophilus (fission yeast)
KEGG pathway som00740
Class: Metabolism > Metabolism of cofactors and vitamins

[Modules complete in this genome]
* Riboflavin biosynthesis, fungi, GTP => riboflavin/FMN/FAD (M00911)
